Amino acid metabolism > biosynthesis > aspartate family > aspartate-derived amino acids > methionine > transsulfuration pathway > cystathionine beta-lyase
Cenchrus purpureus, MapMan bin assignment (PLAZA 5.0)

Identifier: 4.1.2.2.6.1.2
Parent bin: Amino acid metabolism > biosynthesis > aspartate family > aspartate-derived amino acids > methionine > transsulfuration pathway

Genes assigned to this bin (1):
- GWHGAORA017168
